pentose phosphate pathway (oxidative branch) II

Organism: Escherichia coli Nissle 1917
Source: ECOL316435-WGSCyc 22.0 (computationally predicted pathway/genome database)

Reactions in order:
1. β-D-glucose 6-phosphate + NADP+ => 6-phospho D-glucono-1,5-lactone + NADPH + H+ (EC 1.1.1.49; GLU6PDEHYDROG-RXN)
   enzyme: Glucose-6-phosphate 1-dehydrogenase, encoded by GNBM-891
2. 6-phospho D-glucono-1,5-lactone + H2O => H+ + 6-phospho D-gluconate (EC 3.1.1.31; 6PGLUCONOLACT-RXN)
   enzyme: 6-phosphogluconolactonase, encoded by GNBM-1845
3. 6-phospho D-gluconate + NADP+ => D-ribulose 5-phosphate + CO2 + NADPH (EC 1.1.1.44; RXN-9952)
   enzyme: 6-phosphogluconate dehydrogenase,decarboxylating, encoded by GNBM-18

Genes (3): GNBM-891, GNBM-1845, GNBM-18

Identifier: OXIDATIVEPENT-PWY-1
Pathway class: Pentose Phosphate Pathways
Linked pathways: D-ribulose 5-phosphate -> pentose phosphate pathway (non-oxidative branch)
Evidence: computational
